Citrate cycle (TCA cycle) - Cupriavidus malaysiensis
KEGG pathway cup00020
Organism: Cupriavidus malaysiensis (Prokaryotes > Bacteria > Betaproteobacteria > Cupriavidus)
Genes are placed on KEGG's reference pathway by orthology. The organism may not use every step.
Class: Metabolism > Carbohydrate metabolism

The citrate cycle (TCA cycle, Krebs cycle) is an important aerobic pathway for the final steps of the oxidation of carbohydrates and fatty acids. The cycle starts with acetyl-CoA, the activated form of acetate, derived from glycolysis and pyruvate oxidation for carbohydrates and from beta oxidation of fatty acids. The two-carbon acetyl group in acetyl-CoA is transferred to the four-carbon compound of oxaloacetate to form the six-carbon compound of citrate. In a series of reactions two carbons in citrate are oxidized to CO2 and the reaction pathway supplies NADH for use in the oxidative phosphorylation and other metabolic processes. The pathway also supplies important precursor metabolites including 2-oxoglutarate. At the end of the cycle the remaining four-carbon part is transformed back to oxaloacetate. According to the genome sequence data, many organisms seem to lack genes for the full cycle, but contain genes for specific segments.

## Citrate cycle (TCA cycle, Krebs cycle) (module M00009, complete in this genome)
1) Acetyl-CoA + Oxaloacetate <=> Citrate. Citrate + CoA <=> Acetyl-CoA + H2O + Oxaloacetate (R00351, EC 2.3.3.1). Catalysed by citrate synthase: BKK80_28425, BKK80_15870, BKK80_30010.
2) Citrate <=> Isocitrate. Citrate <=> cis-Aconitate + H2O (R01325, EC 4.2.1.3). Catalysed by aconitate hydratase: BKK80_15930; aconitate hydratase 2 / 2-methylisocitrate dehydratase: BKK80_31940. Then: Isocitrate <=> cis-Aconitate + H2O (R01900, EC 4.2.1.3). Catalysed by aconitate hydratase: BKK80_15930; aconitate hydratase 2 / 2-methylisocitrate dehydratase: BKK80_31940. Alternatively: Citrate <=> Isocitrate (R01324, EC 4.2.1.3). Catalysed by aconitate hydratase: BKK80_15930; aconitate hydratase 2 / 2-methylisocitrate dehydratase: BKK80_31940.
3) Isocitrate => 2-Oxoglutarate. Isocitrate + NADP+ <=> Oxalosuccinate + NADPH + H+ (R01899, EC 1.1.1.42). Catalysed by isocitrate dehydrogenase: BKK80_24610, BKK80_17700. Then: Oxalosuccinate <=> 2-Oxoglutarate + CO2 (R00268, EC 1.1.1.42). Catalysed by isocitrate dehydrogenase: BKK80_24610, BKK80_17700. Alternatively: Isocitrate + NADP+ <=> 2-Oxoglutarate + CO2 + NADPH + H+ (R00267, EC 1.1.1.42). Catalysed by isocitrate dehydrogenase: BKK80_24610, BKK80_17700.
4) 2-Oxoglutarate + Enzyme N6-(lipoyl)lysine => [Dihydrolipoyllysine-residue succinyltransferase] S-succinyldihydrolipoyllysine. 2-Oxoglutarate + Thiamin diphosphate <=> 3-Carboxy-1-hydroxypropyl-ThPP + CO2 (R00621, EC 1.2.4.2). Catalysed by 2-oxoglutarate dehydrogenase E1 component: BKK80_14565. Then: 3-Carboxy-1-hydroxypropyl-ThPP + Enzyme N6-(lipoyl)lysine <=> [Dihydrolipoyllysine-residue succinyltransferase] S-succinyldihydrolipoyllysine + Thiamin diphosphate (R03316, EC 1.2.4.2). Catalysed by 2-oxoglutarate dehydrogenase E1 component: BKK80_14565. Alternatively: 2-Oxoglutarate + Enzyme N6-(lipoyl)lysine <=> [Dihydrolipoyllysine-residue succinyltransferase] S-succinyldihydrolipoyllysine + CO2 (R01700, EC 1.2.4.2). Catalysed by 2-oxoglutarate dehydrogenase E1 component: BKK80_14565.
5) [Dihydrolipoyllysine-residue succinyltransferase] S-succinyldihydrolipoyllysine <=> Succinyl-CoA + Enzyme N6-(dihydrolipoyl)lysine. Succinyl-CoA + Enzyme N6-(dihydrolipoyl)lysine <=> CoA + [Dihydrolipoyllysine-residue succinyltransferase] S-succinyldihydrolipoyllysine (R02570, EC 2.3.1.61). Catalysed by 2-oxoglutarate dehydrogenase E2 component (dihydrolipoamide succinyltransferase): BKK80_14560.
6) Enzyme N6-(dihydrolipoyl)lysine <=> Enzyme N6-(lipoyl)lysine. Enzyme N6-(dihydrolipoyl)lysine + NAD+ <=> Enzyme N6-(lipoyl)lysine + NADH + H+ (R07618, EC 1.8.1.4). Catalysed by dihydrolipoyl dehydrogenase: BKK80_14555, BKK80_31530, BKK80_29170, BKK80_13110.
7) Succinyl-CoA <=> Succinate. ATP + Succinate + CoA <=> ADP + Orthophosphate + Succinyl-CoA (R00405, EC 6.2.1.5). Catalysed by succinyl-CoA synthetase alpha subunit: BKK80_04680; succinyl-CoA synthetase beta subunit: BKK80_04675. Alternatively: Succinyl-CoA + Acetate <=> Acetyl-CoA + Succinate (R10343, EC 2.8.3.18). Catalysed by succinyl-CoA:acetate CoA-transferase: BKK80_13220.
8) Succinate <=> Fumarate. Quinone + Succinate <=> Hydroquinone + Fumarate (R02164, EC 1.3.5.1). Catalysed by succinate dehydrogenase flavoprotein subunit: BKK80_15885; succinate dehydrogenase iron-sulfur subunit: BKK80_15880; succinate dehydrogenase cytochrome b subunit: BKK80_15895; succinate dehydrogenase membrane anchor subunit: BKK80_15890.
9) Fumarate <=> (S)-Malate. (S)-Malate <=> Fumarate + H2O (R01082, EC 4.2.1.2). Catalysed by fumarate hydratase, class I: BKK80_15410; fumarate hydratase, class II: fumC (BKK80_21450), BKK80_34475.
10) (S)-Malate <=> Oxaloacetate. (S)-Malate + NAD+ <=> Oxaloacetate + NADH + H+ (R00342, EC 1.1.1.37). Catalysed by malate dehydrogenase: BKK80_15905.

## Pyruvate oxidation, pyruvate => acetyl-CoA (module M00307, complete in this genome)
1) Pyruvate + Thiamin diphosphate => 2-(alpha-Hydroxyethyl)thiamine diphosphate. Pyruvate + Thiamin diphosphate <=> 2-(alpha-Hydroxyethyl)thiamine diphosphate + CO2 (R00014, EC 1.2.4.1). Catalysed by pyruvate dehydrogenase E1 component: BKK80_13125.
2) 2-(alpha-Hydroxyethyl)thiamine diphosphate + Enzyme N6-(lipoyl)lysine <=> [Dihydrolipoyllysine-residue acetyltransferase] S-acetyldihydrolipoyllysine + Thiamin diphosphate (R03270, EC 1.2.4.1). Catalysed by pyruvate dehydrogenase E1 component: BKK80_13125.
3) [Dihydrolipoyllysine-residue acetyltransferase] S-acetyldihydrolipoyllysine <=> Acetyl-CoA + Enzyme N6-(dihydrolipoyl)lysine. Acetyl-CoA + Enzyme N6-(dihydrolipoyl)lysine <=> CoA + [Dihydrolipoyllysine-residue acetyltransferase] S-acetyldihydrolipoyllysine (R02569, EC 2.3.1.12). Catalysed by pyruvate dehydrogenase E2 component (dihydrolipoyllysine-residue acetyltransferase): BKK80_20765, BKK80_31525, BKK80_13120.
Alternative to steps 1-3: Pyruvate => Acetyl-CoA. Pyruvate + CoA + NAD+ <=> Acetyl-CoA + CO2 + NADH + H+ (R00209, EC 1.2.1.104). Catalysed by pyruvate dehydrogenase E1 component: BKK80_13125; dihydrolipoyl dehydrogenase: BKK80_14555, BKK80_31530, BKK80_29170, BKK80_13110; pyruvate dehydrogenase E2 component (dihydrolipoyllysine-residue acetyltransferase): BKK80_20765, BKK80_31525, BKK80_13120.
4) Enzyme N6-(dihydrolipoyl)lysine <=> Enzyme N6-(lipoyl)lysine. Reaction R07618 (BKK80_14555, BKK80_31530, BKK80_29170, BKK80_13110), as in step 6 of module M00009.

## Further reactions
Oxaloacetate => Phosphoenolpyruvate. GTP + Oxaloacetate <=> GDP + Phosphoenolpyruvate + CO2 (R00431, EC 4.1.1.32). Catalysed by phosphoenolpyruvate carboxykinase (GTP): BKK80_01025.
Oxaloacetate => Phosphoenolpyruvate. ITP + Oxaloacetate <=> IDP + Phosphoenolpyruvate + CO2 (R00726, EC 4.1.1.32). Catalysed by phosphoenolpyruvate carboxykinase (GTP): BKK80_01025.
Pyruvate => Oxaloacetate. ATP + Pyruvate + HCO3- <=> ADP + Orthophosphate + Oxaloacetate (R00344, EC 6.4.1.1). Catalysed by pyruvate carboxylase: BKK80_29070.

## Compounds on the reference map, across all species
Pyruvate; Acetyl-CoA; 2-Oxoglutarate; Oxaloacetate; Succinate; Thiamin diphosphate; Phosphoenolpyruvate; Succinyl-CoA; Fumarate; (S)-Malate; Citrate; Isocitrate; cis-Aconitate; 2-(alpha-Hydroxyethyl)thiamine diphosphate; Oxalosuccinate; 3-Carboxy-1-hydroxypropyl-ThPP; Enzyme N6-(lipoyl)lysine; Enzyme N6-(dihydrolipoyl)lysine; [Dihydrolipoyllysine-residue succinyltransferase] S-succinyldihydrolipoyllysine; [Dihydrolipoyllysine-residue acetyltransferase] S-acetyldihydrolipoyllysine

## Modules complete in this genome
Citrate cycle, first carbon oxidation, oxaloacetate => 2-oxoglutarate (M00010)
Citrate cycle, second carbon oxidation, 2-oxoglutarate => oxaloacetate (M00011)
Gluconeogenesis, oxaloacetate => fructose-6P (M00003)
Citrate cycle (TCA cycle, Krebs cycle) (M00009)
Pyruvate oxidation, pyruvate => acetyl-CoA (M00307)
Methylcitrate cycle (M00982)

## Related pathways
Glycolysis / Gluconeogenesis; Ascorbate and aldarate metabolism; Fatty acid biosynthesis; Fatty acid degradation; Oxidative phosphorylation; Arginine biosynthesis; Alanine, aspartate and glutamate metabolism; Valine, leucine and isoleucine degradation; Tyrosine metabolism; D-Amino acid metabolism; Glyoxylate and dicarboxylate metabolism
